# Borreliella spielmanii Pmew

Carbohydrate-active enzymes of this genome, by CAZy family (locus or protein name [GenBank protein]).
Taxonomy ID: 88916
Lineage: cellular organisms; Bacteria; Pseudomonadati; Spirochaetota; Spirochaetia; Spirochaetales; Borreliaceae; Borreliella
Glycoside Hydrolases (GH) in 7 proteins; GlycosylTransferases (GT) in 7 proteins; Carbohydrate Esterases (CE) in 1 proteins; Carbohydrate-Binding Modules (CBM) in 3 proteins

GH3 (2): QIA25_00620 [WKC83109.1]; QIA25_03715 [WKC83678.1]
GH23 (1): QIA25_01885 [WKC83895.1]
GH63 (1): QIA25_02465 [WKC83461.1]
GH77 (1): QIA25_01415 (MalQ) [WKC83261.1]
GH170 (1): QIA25_00035 [WKC83007.1]
GHnc (1): QIA25_03235 [WKC83597.1]
GT2 (1): QIA25_03455 [WKC83637.1]
GT4 (1): QIA25_02860 [WKC83529.1]
GT28 (1): QIA25_04475 (MurG) [WKC83814.1]
GT51 (1): QIA25_04295 [WKC83782.1]
GT119 (2): QIA25_02100 (FtsW) [WKC83388.1]; QIA25_04230 (RodA) [WKC83911.1]
GTnc (1): QIA25_03955 [WKC83721.1]
CE9 (1): QIA25_01340 (NagA) [WKC83246.1]
CBM50 (1): QIA25_04450 [WKC83809.1]
CBM50+CBM50 (1): QIA25_01900 [WKC83349.1]
CBM50+CBM50+CBM50+CBM50+CBM50 (1): QIA25_03745 [WKC83683.1]